Riboflavin biosynthesis in Pandoraea communis

Class: Cofactor biosynthesis. Proteins placed by automatic annotation (unreviewed entries).

Sub-pathway: 2-hydroxy-3-oxobutyl phosphate from D-ribulose 5-phosphate
Step 1 of 1: 3,4-dihydroxy-2-butanone-4-phosphate synthase (EC 4.1.99.12). Genes: ribB (PCO31111_03826, A0A5E4XDQ3), ribB (PCO31111_03715, A0A5E4YZW5)
  D-ribulose 5-phosphate = (2S)-2-hydroxy-3-oxobutyl phosphate + formate + H(+) [RHEA:18457]

Sub-pathway: 5-amino-6-(D-ribitylamino)uracil from GTP
Step 1 of 4: GTP cyclohydrolase II (EC 3.5.4.25). Genes: ribA (PCO31111_03919, A0A5E4XJ13)
  GTP + 4 H2O = 2,5-diamino-6-hydroxy-4-(5-phosphoribosylamino)-pyrimidine + formate + 2 phosphate + 3 H(+) [RHEA:23704]
Step 2 of 4: diaminohydroxyphosphoribosylaminopyrimidine deaminase (EC 3.5.4.26); 5-amino-6-(5-phosphoribosylamino)uracil reductase (EC 1.1.1.193). Genes: PCO31111_03727 (A0A5E4X899)
  2,5-diamino-6-hydroxy-4-(5-phosphoribosylamino)-pyrimidine + H2O + H(+) = 5-amino-6-(5-phospho-D-ribosylamino)uracil + NH4(+) [RHEA:21868]
  5-amino-6-(5-phospho-D-ribitylamino)uracil + NADP(+) = 5-amino-6-(5-phospho-D-ribosylamino)uracil + NADPH + H(+) [RHEA:17845]

Sub-pathway: riboflavin from 2-hydroxy-3-oxobutyl phosphate and 5-amino-6-(D-ribitylamino)uracil
Step 1 of 2: 6,7-dimethyl-8-ribityllumazine synthase (EC 2.5.1.78). Genes: ribH (PCO31111_03714, A0A5E4X7E8)
  (2S)-2-hydroxy-3-oxobutyl phosphate + 5-amino-6-(D-ribitylamino)uracil = 6,7-dimethyl-8-(1-D-ribityl)lumazine + phosphate + 2 H2O + H(+) [RHEA:26152]
